MapMan bin: Protein homeostasis > ubiquitin-proteasome system > ubiquitin-fold protein conjugation > ubiquitin conjugation (ubiquitylation) > ubiquitin-ligase E3 activities > U-Box E3 ligase activities > group-III ligase
Species: Sorghum bicolor
Database: MapMan bin assignment (PLAZA 5.0)
Identifier: 19.2.2.1.4.2.2
Parent bin: Protein homeostasis > ubiquitin-proteasome system > ubiquitin-fold protein conjugation > ubiquitin conjugation (ubiquitylation) > ubiquitin-ligase E3 activities > U-Box E3 ligase activities

Genes assigned to this bin (15):
- LOC8056822 (U-box domain-containing protein 21)
- LOC8056858 (U-box domain-containing protein 75)
- LOC8060462 (E3 ubiquitin-protein ligase PUB23)
- LOC8061043 (U-box domain-containing protein 26)
- LOC8062374 (E3 ubiquitin-protein ligase PUB23)
- LOC8064235 (E3 ubiquitin-protein ligase PUB23)
- LOC8064236 (E3 ubiquitin-protein ligase PUB23)
- LOC8065715 (U-box domain-containing protein 21)
- LOC8068609 (U-box domain-containing protein 21)
- LOC8069446 (U-box domain-containing protein 25)
- LOC8073188 (E3 ubiquitin-protein ligase PUB23)
- LOC8076501 (E3 ubiquitin-protein ligase PUB23)
- LOC8077581 (E3 ubiquitin-protein ligase PUB23)
- LOC8079848 (E3 ubiquitin-protein ligase PUB23)
- Sobic.007G101150
